RNA processing > mRNA silencing > miRNA pathway > DCL1-HYL1 miRNA biogenesis complex
Eucalyptus grandis, MapMan bin assignment (PLAZA 5.0)

Identifier: 16.9.2.1
Parent bin: RNA processing > mRNA silencing > miRNA pathway
Child terms with annotated genes: RNA processing > mRNA silencing > miRNA pathway > DCL1-HYL1 miRNA biogenesis complex > endoribonuclease component DCL1 (1); RNA processing > mRNA silencing > miRNA pathway > DCL1-HYL1 miRNA biogenesis complex > component HYL1 (1); RNA processing > mRNA silencing > miRNA pathway > DCL1-HYL1 miRNA biogenesis complex > component SERRATE (1); RNA processing > mRNA silencing > miRNA pathway > DCL1-HYL1 miRNA biogenesis complex > component TOUGH (1)

RNA processing > mRNA silencing > miRNA pathway > DCL1-HYL1 miRNA biogenesis complex > endoribonuclease component DCL1 (1):
- Eucgr.D02653

RNA processing > mRNA silencing > miRNA pathway > DCL1-HYL1 miRNA biogenesis complex > component HYL1 (1):
Eucgr.B01706

RNA processing > mRNA silencing > miRNA pathway > DCL1-HYL1 miRNA biogenesis complex > component SERRATE (1):
LOC104423459

RNA processing > mRNA silencing > miRNA pathway > DCL1-HYL1 miRNA biogenesis complex > component TOUGH (1):
LOC104426092
